A KEGG organism pathway
Organism: Candidozyma auris (Eukaryotes > Fungi > Ascomycetes > Pichiomycetes)
Projected from a reference pathway through KEGG orthologs, so not all of it need apply to this organism.

Reactions:
D-Glucuronate <=> L-Gulonate. L-Gulonate + NADP+ <=> D-Glucuronate + NADPH + H+ (R01481, EC 1.1.1.2). Catalysed by alcohol dehydrogenase (NADP+): CJI96_0002916.
Xylitol <=> D-Xylulose. Xylitol + NAD+ <=> D-Xylulose + NADH + H+ (R01896, EC 1.1.1.9). Catalysed by D-xylulose reductase: CJI96_0000472, CJI96_0001804.
D-Xylulose <=> D-Xylulose 5-phosphate. ATP + D-Xylulose <=> ADP + D-Xylulose 5-phosphate (R01639, EC 2.7.1.17). Catalysed by xylulokinase: CJI96_0001740.
D-Glucose 1-phosphate => UDP-glucose. UTP + D-Glucose 1-phosphate <=> Diphosphate + UDP-glucose (R00289, EC 2.7.7.9). Catalysed by UTP--glucose-1-phosphate uridylyltransferase: CJI96_0002664.
Xylitol <=> D-Xylose. Xylitol + NADP+ <=> D-Xylose + NADPH + H+ (R01431, EC 1.1.1.307, 1.1.1.431). Catalysed by D-xylose reductase: CJI96_0003286; D-xylose/L-arabinose reductase (NADPH): CJI96_0001805.
D-Xylose => Xylitol. Xylitol + NAD+ <=> D-Xylose + NADH + H+ (R09477, EC 1.1.1.307, 1.1.1.430). Catalysed by D-xylose reductase: CJI96_0003286.
D-Ribulose 5-phosphate <=> D-Xylulose 5-phosphate (R01529, EC 5.1.3.1). Catalysed by ribulose-phosphate 3-epimerase: CJI96_0003204.
D-Ribulose <=> D-Ribulose 5-phosphate. ATP + D-Ribulose <=> ADP + D-Ribulose 5-phosphate (R01526, EC 2.7.1.47). Catalysed by D-ribulokinase: CJI96_0001381.
L-Arabitol <=> L-Arabinose. L-Arabitol + NADP+ <=> L-Arabinose + NADPH + H+ (R01759, EC 1.1.1.-). Catalysed by D-xylose/L-arabinose reductase (NADPH): CJI96_0001805.
D-Arabitol <=> D-Ribulose. D-Arabitol + NAD+ <=> D-Ribulose + NADH + H+ (R07134, EC 1.1.1.250). Catalysed by D-arabinitol 2-dehydrogenase: CJI96_0001091.

This pathway is Pentose and glucuronate interconversions - Candidozyma auris.
KEGG pathway caur00040
Class: Metabolism > Carbohydrate metabolism
